A KEGG organism pathway
Organism: Xylanimonas allomyrinae (Prokaryotes > Bacteria > Actinomycetota > Xylanimonas)
The steps and any description are KEGG's general ones. This genome's genes are matched to them by orthology.
Only part of this genome's gene assignments is listed here.

## Interactions and regulation (reference wiring, genes placed by orthology)
- Orthophosphate is linked to ET495_10820 [senX3] (relation type not given).

## Genes
- ET495_13700: FAD-binding protein [K00244; EC 1.3.5.1]
- ET495_13705: 4Fe-4S dicluster domain-containing protein [K00245; EC 1.3.5.1]
- ET495_01145: cytochrome ubiquinol oxidase subunit I [K00425; EC 7.1.1.7]
- cydB (ET495_01140): cytochrome d ubiquinol oxidase subunit II [K00426; EC 7.1.1.7]
- ET495_04245: thiolase domain-containing protein [K00626; EC 2.3.1.9]
- ET495_11570: acetyl-CoA C-acetyltransferase [K00626; EC 2.3.1.9]
- ET495_10505: UDP-N-acetylglucosamine 2-epimerase (non-hydrolyzing) [K01791; EC 5.1.3.14]
- ET495_06475: glutamine synthetase [K01915; EC 6.3.1.2]
- pstS (ET495_10790): phosphate ABC transporter substrate-binding protein PstS [K02040]
- ET495_10810: phosphate ABC transporter substrate-binding protein PstS [K02040]
- ET495_02960: cytochrome oxidase assembly protein [K02259; EC 1.17.99.9]
- cpaB (ET495_09760): pilus assembly protein CpaB [K02279]
- cpaB (ET495_15460): pilus assembly protein CpaB [K02279]
- ET495_00820: CpaF family protein [K02283; EC 7.4.2.8]
- ET495_08035: CpaF family protein [K02283; EC 7.4.2.8]
- ET495_09775: CpaF family protein [K02283; EC 7.4.2.8]
- ET495_10015: CpaF family protein [K02283; EC 7.4.2.8]
- ET495_15475: CpaF family protein [K02283; EC 7.4.2.8]
- dnaA (ET495_13005): chromosomal replication initiator protein [K02313]
- ET495_10555: UDP-N-acetyl-D-mannosamine dehydrogenase [K02472; EC 1.1.1.336]
- ET495_13990: nickel-dependent hydrogenase large subunit [K06281; EC 1.12.99.6]
- ET495_13995: Ni/Fe hydrogenase [K06282; EC 1.12.99.6]
- ET495_07715: DUF2809 domain-containing protein [K07260; EC 3.4.17.14]
- ET495_08580: peptidase M15 [K07260; EC 3.4.17.14]
- ET495_16445: peptidase M15 [K07260; EC 3.4.17.14]
- ET495_08820: HAMP domain-containing histidine kinase [K07654; EC 2.7.13.3]
- ET495_10820: two-component sensor histidine kinase [K07768; EC 2.7.13.3]
- ET495_06945: sensor histidine kinase [K07778; EC 2.7.13.3]
- ET495_16455: HAMP domain-containing histidine kinase [K18351; EC 2.7.13.3]
- ET495_10570: low molecular weight phosphatase family protein [K25307; EC 3.1.3.48]
- ET495_13195: low molecular weight phosphotyrosine protein phosphatase [K25307; EC 3.1.3.48]

The pathway described above: Two-component system - Xylanimonas allomyrinae
KEGG pathway xyl02020
Class: Environmental Information Processing > Signal transduction

Two-component signal transduction systems enable bacteria to sense, respond, and adapt to changes in their environment or in their intracellular state. Each two-component system consists of a sensor protein-histidine kinase (HK) and a response regulator (RR). In the prototypical two-component pathway, the sensor HK phosphorylates its own conserved His residue in response to a signal(s) in the environment. Subsequently, the phosphoryl group of HK is transferred onto a specific Asp residue on the RR. The activated RR can then effect changes in cellular physiology, often by regulating gene expression. Two-component pathways thus often enable cells to sense and respond to stimuli by inducing changes in transcription.
